Organism: Physcomitrium patens
Source: MapMan bin assignment (MapMan store resource 542)

PH-sensor protein (1):
pp3c20_23430v3.1

Xanthophyll cycle (3):
pp3c12_10330v3.1, pp3c3_13220v3.1, pp3c4_13840v3.1

LhcSR-dependent machinery (2):
pp3c15_11070v3.1, pp3c9_3440v3.1

Regulatory protein (2):
pp3c26_130v3.1, pp3c9_18900v3.1

Regulatory protein (2):
pp3c10_12270v3.1, pp3c4_7870v3.1

Regulatory protein (1):
q6yxr1|cema_phypa

Regulatory protein (1):
pp3c18_12660v3.1

Regulatory protein (1):
pp3c11_23050v3.1

MapMan bin: Photosynthesis > photophosphorylation > photosystem II > photosynthetic acclimation > non-photochemical quenching (NPQ) > qE/qZ-type quenching
Identifier: 1.1.1.5.3.1
Parent bin: Photosynthesis > photophosphorylation > photosystem II > photosynthetic acclimation > non-photochemical quenching (NPQ)
Child terms with annotated genes: Photosynthesis > photophosphorylation > photosystem II > photosynthetic acclimation > non-photochemical quenching (NPQ) > qE/qZ-type quenching > pH-sensor protein (PsbS) (1); Photosynthesis > photophosphorylation > photosystem II > photosynthetic acclimation > non-photochemical quenching (NPQ) > qE/qZ-type quenching > xanthophyll cycle (3); Photosynthesis > photophosphorylation > photosystem II > photosynthetic acclimation > non-photochemical quenching (NPQ) > qE/qZ-type quenching > LhcSR-dependent machinery (2); Photosynthesis > photophosphorylation > photosystem II > photosynthetic acclimation > non-photochemical quenching (NPQ) > qE/qZ-type quenching > regulatory protein (FLAP1) (2); Photosynthesis > photophosphorylation > photosystem II > photosynthetic acclimation > non-photochemical quenching (NPQ) > qE/qZ-type quenching > regulatory protein (DLDG1) (2); Photosynthesis > photophosphorylation > photosystem II > photosynthetic acclimation > non-photochemical quenching (NPQ) > qE/qZ-type quenching > regulatory protein (YCF10) (1); Photosynthesis > photophosphorylation > photosystem II > photosynthetic acclimation > non-photochemical quenching (NPQ) > qE/qZ-type quenching > regulatory protein (NPQ6) (1); Photosynthesis > photophosphorylation > photosystem II > photosynthetic acclimation > non-photochemical quenching (NPQ) > qE/qZ-type quenching > regulatory protein (NPQ7) (1)
